1-deoxy-D-xylulose 5-phosphate biosynthesis in Rhodovulum kholense

Class: Metabolic intermediate biosynthesis. Proteins placed by automatic annotation (unreviewed entries).

Sub-pathway: 1-deoxy-D-xylulose 5-phosphate from D-glyceraldehyde 3-phosphate and pyruvate
Step 1 of 1: 1-deoxy-D-xylulose-5-phosphate synthase (EC 2.2.1.7). Genes: dxs (C8N38_11523, A0A8E2VIC2), dxs (C8N38_12132, A0A8E3AQ04)
  D-glyceraldehyde 3-phosphate + pyruvate + H(+) = 1-deoxy-D-xylulose 5-phosphate + CO2 [RHEA:12605]
